IMP biosynthesis via de novo pathway in [Eubacterium] cellulosolvens 6

Class: Purine metabolism. Proteins placed by automatic annotation (unreviewed entries).

Sub-pathway: N(1)-(5-phospho-D-ribosyl)glycinamide from 5-phospho-alpha-D-ribose 1-diphosphate
Step 1 of 2: amidophosphoribosyltransferase (EC 2.4.2.14). Genes: purF (EubceDRAFT1_0272, I5AQQ9), EubceDRAFT1_1656 (I5AUG5)
  5-phospho-beta-D-ribosylamine + L-glutamate + diphosphate = 5-phospho-alpha-D-ribose 1-diphosphate + L-glutamine + H2O [RHEA:14905]
Step 2 of 2: phosphoribosylamine--glycine ligase (EC 6.3.4.13). Genes: purD (EubceDRAFT1_0928, I5ASI1)
  5-phospho-beta-D-ribosylamine + glycine + ATP = N(1)-(5-phospho-beta-D-ribosyl)glycinamide + ADP + phosphate + H(+) [RHEA:17453]

Sub-pathway: N(2)-formyl-N(1)-(5-phospho-D-ribosyl)glycinamide from N(1)-(5-phospho-D-ribosyl)glycinamide (10-formyl THF route)
Step 1 of 1: phosphoribosylglycinamide formyltransferase 1 (EC 2.1.2.2). Genes: purN (EubceDRAFT1_0929, I5ASI2)
  N(1)-(5-phospho-beta-D-ribosyl)glycinamide + (6R)-10-formyltetrahydrofolate = N(2)-formyl-N(1)-(5-phospho-beta-D-ribosyl)glycinamide + (6S)-5,6,7,8-tetrahydrofolate + H(+) [RHEA:15053]

Sub-pathway: 5-amino-1-(5-phospho-D-ribosyl)imidazole from N(2)-formyl-N(1)-(5-phospho-D-ribosyl)glycinamide
Step 2 of 2: phosphoribosylformylglycinamidine cyclo-ligase (EC 6.3.3.1). Genes: purM (EubceDRAFT1_0930, I5ASI3)
  2-formamido-N(1)-(5-O-phospho-beta-D-ribosyl)acetamidine + ATP = 5-amino-1-(5-phospho-beta-D-ribosyl)imidazole + ADP + phosphate + H(+) [RHEA:23032]

Sub-pathway: 5-amino-1-(5-phospho-D-ribosyl)imidazole-4-carboxylate from 5-amino-1-(5-phospho-D-ribosyl)imidazole (N5-CAIR route)
Step 2 of 2: 5-(carboxyamino)imidazole ribonucleotide mutase (EC 5.4.99.18). Genes: purE (EubceDRAFT1_0931, I5ASI4)
  5-carboxyamino-1-(5-phospho-D-ribosyl)imidazole + H(+) = 5-amino-1-(5-phospho-D-ribosyl)imidazole-4-carboxylate [RHEA:13193]

Sub-pathway: 5-amino-1-(5-phospho-D-ribosyl)imidazole-4-carboxamide from 5-amino-1-(5-phospho-D-ribosyl)imidazole-4-carboxylate
Step 1 of 2: phosphoribosylaminoimidazolesuccinocarboxamide synthase (EC 6.3.2.6). Genes: purC (EubceDRAFT1_1355, I5ATP4)
  5-amino-1-(5-phospho-D-ribosyl)imidazole-4-carboxylate + L-aspartate + ATP = (2S)-2-[5-amino-1-(5-phospho-beta-D-ribosyl)imidazole-4-carboxamido]succinate + ADP + phosphate + 2 H(+) [RHEA:22628]
Step 2 of 2: adenylosuccinate lyase (EC 4.3.2.2). Genes: EubceDRAFT1_1712 (I5AUL7)
  (2S)-2-[5-amino-1-(5-phospho-beta-D-ribosyl)imidazole-4-carboxamido]succinate = 5-amino-1-(5-phospho-beta-D-ribosyl)imidazole-4-carboxamide + fumarate [RHEA:23920]
  N(6)-(1,2-dicarboxyethyl)-AMP = fumarate + AMP [RHEA:16853]
